Galactose metabolism in Komagataeibacter diospyri

Class: Carbohydrate metabolism. Proteins placed by automatic annotation (unreviewed entries).

Member: UDP-glucose 4-epimerase (EC 5.1.3.2). Genes: galE (MSKU9_1927, A0A4P5P0W7)
  UDP-alpha-D-glucose = UDP-alpha-D-galactose [RHEA:22168]
